Organism: Rattus norvegicus (translated from human by orthology)
Evidence: text mining, prediction, high-throughput screens or automatic expansion of pathway diagrams; not curated as such by hand

Text-mined or predicted regulation:
1. Transcription factors without a cited paper, each regulates transcription of [this gene product]: A0A8I5ZJF5, Six5, Smad5 [ReMap, DoRothEA confidence D]; A6HJD2, A6J8V5 [ENCODE-proximal]; A6JMJ5 [ENCODE-proximal, HOCOMOCO, JASPAR, ReMap, DoRothEA confidence C]; Ets1 [ENCODE-proximal, PAZAR, DoRothEA confidence D]; Fos, Tfap2c [PAZAR, DoRothEA confidence D]

Target: Rnf167
Identifier: Q5XIL0
Protein name: E3 ubiquitin-protein ligase RNF167